Pathway: Phospholipase D signaling pathway - Pteropus alecto (black flying fox)
KEGG pathway pale04072
Organism: Pteropus alecto (black flying fox) (Eukaryotes > Animals > Mammals > Chiroptera)
Derived from the reference map by orthology, which does not show that the pathway is active here.
Class: Environmental Information Processing > Signal transduction

Interactions and regulation (reference wiring, genes placed by orthology)
- EGF activates EGFR group (EGFR, PDGFRA, PDGFRB, KIT, INSR).
- EGFR group activates GRB2, SHC1 group (SHC1, SHC2, SHC3, SHC4), GAB1/GAB2, PTPN11/102887205 [PTPN11] and PIK3CB group (PIK3CB, PIK3CA, PIK3CD, PIK3R1, PIK3R2, 102891637 [PIK3R1_2_3]).
- SHC1 group activates SOS1/SOS2.
- SOS1/SOS2 activates HRAS group (HRAS, KRAS, NRAS, MRAS, RRAS, RRAS2).
- HRAS group activates RALGDS.
- RALGDS activates RALA/RALB.
- RALA/RALB activates PLD1/PLD2.
- PLD1/PLD2 activates Phosphatidate.
- Phosphatidate activates MTOR, SPHK2/SPHK1, RAF1 and PIP5K1B/PIP5K1A/PIP5K1C.
- RAF1 activates MAP2K1/MAP2K2 by phosphorylation.
- MAP2K1/MAP2K2 activates MAPK3/MAPK1 by phosphorylation.
- SPHK2/SPHK1 activates Sphingosine 1-phosphate.
- PIP5K1B/PIP5K1A/PIP5K1C activates 1-Phosphatidyl-D-myo-inositol 4,5-bisphosphate.
- 1-Phosphatidyl-D-myo-inositol 4,5-bisphosphate activates PLD1/PLD2.
- GRB2 activates SOS1/SOS2.
- PTPN11/102887205 [PTPN11] activates SOS1/SOS2.
- GAB1/GAB2 activates SOS1/SOS2.
- PIK3CB group activates Phosphatidylinositol-3,4,5-trisphosphate.
- Phosphatidylinositol-3,4,5-trisphosphate activates AKT3/AKT1/AKT2, ARF1/ARF6 and RHOA.
- AKT3/AKT1/AKT2 inhibits TSC1/TSC2 by phosphorylation.
- TSC1/TSC2 inhibits RHEB.
- RHEB activates MTOR.
- RHOA activates PLD1/PLD2.
- ARF1/ARF6 activates PLD1/PLD2.
- PDGFA group (PDGFA, PDGFB, PDGFC, PDGFD) activates EGFR group.
- KITLG activates EGFR group.
- 102881117 [INS] activates EGFR group.
- PLCG1/PLCG2 activates D-myo-Inositol 1,4,5-trisphosphate and Diacylglycerol.
- Diacylglycerol activates PRKCA.
- PRKCA activates PLD1/PLD2.
- F2 activates AGTR1 group (AGTR1, F2R, GRM1, GRM2, GRM3, GRM4, GRM5, GRM6, GRM7, GRM8, AVPR1A, AVPR1B, AVPR2, LPAR1, LPAR2, LPAR3, LPAR4, LPAR5, LPAR6, PTGFR, 102884978 [CXCR1]).
- AGTR1 group indirectly activates PLCB3 group (PLCB3, PLCB4, PLCB1, PLCB2).
- AGTR1 group activates GNA12, GNA13 and 102884106 [GNAS]/102889764 [GNAS].
- GNA12 activates PTK2B.
- PTK2B activates RHOA.
- PLCB3 group activates Diacylglycerol.
- 102884106 [GNAS]/102889764 [GNAS] activates ADCY1 group (ADCY1, ADCY2, ADCY3, ADCY4, ADCY5, ADCY6, ADCY7, ADCY8, ADCY9).
- ADCY1 group activates 3',5'-Cyclic AMP.
- 3',5'-Cyclic AMP activates RAPGEF3/102884268 [RAPGEF4].
- RAPGEF3/102884268 [RAPGEF4] activates RRAS/RRAS2.
- RRAS/RRAS2 activates PLD1/PLD2.
- GNA13 activates PIK3CG/PIK3R6/PIK3R5.
- PIK3CG/PIK3R6/PIK3R5 activates Phosphatidylinositol-3,4,5-trisphosphate.
- Phosphatidylinositol-3,4,5-trisphosphate activates CYTH3 group (CYTH3, CYTH4, CYTH1, CYTH2).
- CYTH3 group activates ARF1.
- ARF1 activates PLD1/PLD2.
- AGT activates AGTR1 group.
- 102892050 [IGH] activates FCER1A/MS4A2/FCER1G.
- FCER1A/MS4A2/FCER1G activates FYN and SYK.
- FYN activates GAB2 by phosphorylation.
- GAB2 activates PIK3CB group.
- SYK activates GAB2 by phosphorylation.
- Prostaglandin F2alpha activates AGTR1 group.
- 1-Acyl-sn-glycerol 3-phosphate activates AGTR1 group.
- L-Glutamate activates AGTR1 group.
- CXCL8 activates AGTR1 group.

Genes
- PIP5K1B (102887359): phosphatidylinositol 4-phosphate 5-kinase type-1 beta isoform X1 [K00889; EC 2.7.1.68]
- PIP5K1A (102889348): phosphatidylinositol 4-phosphate 5-kinase type-1 alpha isoform X1 [K00889; EC 2.7.1.68]
- PIP5K1C (102890845): phosphatidylinositol 4-phosphate 5-kinase type-1 gamma isoform X1 [K00889; EC 2.7.1.68]
- DGKE (102878952): diacylglycerol kinase epsilon [K00901; EC 2.7.1.107]
- DGKQ (102879858): diacylglycerol kinase theta [K00901; EC 2.7.1.107]
- DGKD (102881617): diacylglycerol kinase delta [K00901; EC 2.7.1.107]
- DGKG (102883031): diacylglycerol kinase gamma isoform X1 [K00901; EC 2.7.1.107]
- DGKI (102883642): diacylglycerol kinase iota [K00901; EC 2.7.1.107]
- DGKB (102888163): diacylglycerol kinase beta isoform X2 [K00901; EC 2.7.1.107]
- DGKK (102892185): diacylglycerol kinase kappa [K00901; EC 2.7.1.107]
- DGKA (102892581): diacylglycerol kinase alpha isoform X1 [K00901; EC 2.7.1.107]
- DGKZ (102894881): diacylglycerol kinase zeta isoform X9 [K00901; EC 2.7.1.107]
- DGKH (102895594): diacylglycerol kinase eta isoform X2 [K00901; EC 2.7.1.107]
- PIK3CB (102880320): phosphatidylinositol 4,5-bisphosphate 3-kinase catalytic subunit beta isoform [K00922; EC 2.7.1.153]
- PIK3CA (102889227): phosphatidylinositol 4,5-bisphosphate 3-kinase catalytic subunit alpha isoform [K00922; EC 2.7.1.153]
- PIK3CD (102889576): LOW QUALITY PROTEIN: phosphatidylinositol 4,5-bisphosphate 3-kinase catalytic subunit delta isoform [K00922; EC 2.7.1.153]
- PLPP1 (102879242): phospholipid phosphatase 1 isoform X1 [K01080; EC 3.1.3.4, 3.1.3.113, 3.1.3.114, 3.1.3.115]
- PLPP3 (102893849): phospholipid phosphatase 3 [K01080; EC 3.1.3.4, 3.1.3.113, 3.1.3.114, 3.1.3.115]
- PLPP2 (102895617): phospholipid phosphatase 2 isoform X1 [K01080; EC 3.1.3.4, 3.1.3.113, 3.1.3.114, 3.1.3.115]
- PLD1 (102884736): phospholipase D1 isoform X1 [K01115; EC 3.1.4.4]
- PLD2 (102894598): phospholipase D2 isoform X1 [K01115; EC 3.1.4.4]
- PLCG1 (102896228): 1-phosphatidylinositol 4,5-bisphosphate phosphodiesterase gamma-1 isoform X1 [K01116; EC 3.1.4.11]
- F2 (102877724): prothrombin isoform X2 [K01313; EC 3.4.21.5]
- DNM1 (102884852): dynamin-1 isoform X2 [K01528; EC 3.6.5.5]
- PIK3R1 (102879163): phosphatidylinositol 3-kinase regulatory subunit alpha isoform X1 [K02649]
- PIK3R2 (102879453): phosphatidylinositol 3-kinase regulatory subunit beta [K02649]
- 102891637: phosphoinositide-3-kinase regulatory subunit alpha/beta/delta [K02649]
- PRKCA (102887078): protein kinase C alpha type [K02677; EC 2.7.11.13]
- HRAS (102896270): GTPase HRas isoform X3 [K02833]
- SOS1 (102882462): son of sevenless homolog 1 isoform X1 [K03099]
- SOS2 (102889597): son of sevenless homolog 2 [K03099]
- F2R (102886001): proteinase-activated receptor 1 [K03914]
- AGTR1 (102895602): type-1 angiotensin II receptor [K04166]
- 102884978: C-X-C chemokine receptor type 1 [K04175]
- AVPR1A (102898127): LOW QUALITY PROTEIN: vasopressin V1a receptor [K04226]
- AVPR1B (102889440): vasopressin V1b receptor [K04227]
- AVPR2 (102893664): vasopressin V2 receptor [K04228]
- PTGFR (102897468): prostaglandin F2-alpha receptor isoform X1 [K04262]
- LPAR6 (102892775): lysophosphatidic acid receptor 6 [K04273]
- LPAR4 (102881134): lysophosphatidic acid receptor 4 [K04275]
- LPAR1 (102891503): lysophosphatidic acid receptor 1 isoform X1 [K04289]
- LPAR2 (102891807): lysophosphatidic acid receptor 2 [K04291]
- LPAR3 (102880785): lysophosphatidic acid receptor 3 [K04294]
- GNA12 (102891706): guanine nucleotide-binding protein subunit alpha-12 [K04346]
- 102884268: Rap guanine nucleotide exchange factor 4 [K04351]
- EGF (102891552): pro-epidermal growth factor isoform X1 [K04357]
- PDGFA (102893670): platelet-derived growth factor subunit A [K04359]
- EGFR (102893495): epidermal growth factor receptor [K04361; EC 2.7.10.1]
- PDGFRA (102895362): platelet-derived growth factor receptor alpha isoform X1 [K04363; EC 2.7.10.1]
- GRB2 (102878822): growth factor receptor-bound protein 2 isoform X1 [K04364]
- RAF1 (102893439): RAF proto-oncogene serine/threonine-protein kinase isoform X1 [K04366; EC 2.7.11.1]
- MAP2K1 (102897122): dual specificity mitogen-activated protein kinase kinase 1 isoform X1 [K04368; EC 2.7.12.2]
- MAP2K2 (102879034): dual specificity mitogen-activated protein kinase kinase 2 [K04369; EC 2.7.12.2]
- MAPK3 (102885749): mitogen-activated protein kinase 3 [K04371; EC 2.7.11.24]
- MAPK1 (102895390): mitogen-activated protein kinase 1 [K04371; EC 2.7.11.24]
- AKT3 (102879337): RAC-gamma serine/threonine-protein kinase isoform X1 [K04456; EC 2.7.11.1]
- AKT1 (102885144): RAC-alpha serine/threonine-protein kinase isoform X1 [K04456; EC 2.7.11.1]
- AKT2 (102898305): LOW QUALITY PROTEIN: RAC-beta serine/threonine-protein kinase [K04456; EC 2.7.11.1]
- RHOA (102891515): transforming protein RhoA [K04513]
- 102881117: insulin [K04526]
- INSR (102879346): insulin receptor [K04527; EC 2.7.10.1]
- GRM1 (102878912): metabotropic glutamate receptor 1 isoform X1 [K04603]
- GRM5 (102894122): LOW QUALITY PROTEIN: metabotropic glutamate receptor 5 [K04604]
- GRM2 (102883719): metabotropic glutamate receptor 2 [K04605]
- GRM3 (102881876): metabotropic glutamate receptor 3 isoform X1 [K04606]
- GRM4 (102882871): metabotropic glutamate receptor 4 isoform X1 [K04607]
- GRM6 (102894346): metabotropic glutamate receptor 6 [K04608]
- GRM7 (102878333): metabotropic glutamate receptor 7 isoform X1 [K04609]
- GRM8 (102898832): metabotropic glutamate receptor 8 [K04610]
- 102884106: neuroendocrine secretory protein 55-like [K04632]
- 102889764: guanine nucleotide-binding protein G(s) subunit alpha isoforms XLas [K04632]
- GNA13 (102891607): guanine nucleotide-binding protein subunit alpha-13 [K04639]
- SPHK2 (102887299): sphingosine kinase 2 isoform X2 [K04718; EC 2.7.1.91]
- SPHK1 (102892759): sphingosine kinase 1 isoform X1 [K04718; EC 2.7.1.91]
- PDGFRB (102887643): platelet-derived growth factor receptor beta isoform X1 [K05089; EC 2.7.10.1]
- KIT (102895969): mast/stem cell growth factor receptor Kit [K05091; EC 2.7.10.1]
- PDGFC (102890668): platelet-derived growth factor C isoform X1 [K05450]
- PDGFD (102894123): platelet-derived growth factor D isoform X1 [K05450]
- KITLG (102884034): kit ligand isoform X1 [K05461]
- FYN (102896849): tyrosine-protein kinase Fyn isoform X1 [K05703; EC 2.7.10.2]
- SYK (102888426): tyrosine-protein kinase SYK isoform X1 [K05855; EC 2.7.10.2]
- PLCB3 (102879238): 1-phosphatidylinositol 4,5-bisphosphate phosphodiesterase beta-3 [K05858; EC 3.1.4.11]
- PLCB4 (102885207): 1-phosphatidylinositol 4,5-bisphosphate phosphodiesterase beta-4 isoform X1 [K05858; EC 3.1.4.11]
- PLCB1 (102885781): 1-phosphatidylinositol 4,5-bisphosphate phosphodiesterase beta-1 [K05858; EC 3.1.4.11]
- PLCB2 (102885953): 1-phosphatidylinositol 4,5-bisphosphate phosphodiesterase beta-2 [K05858; EC 3.1.4.11]
- PLCG2 (102883128): 1-phosphatidylinositol 4,5-bisphosphate phosphodiesterase gamma-2 [K05859; EC 3.1.4.11]
- PTK2B (102886432): protein-tyrosine kinase 2-beta [K05871; EC 2.7.10.2]
- SHC1 (102894443): LOW QUALITY PROTEIN: SHC-transforming protein 1 [K06279]
- 102892050: immunoglobulin heavy chain [K06856]
- MTOR (102885092): serine/threonine-protein kinase mTOR [K07203; EC 2.7.11.1]
- TSC1 (102878835): LOW QUALITY PROTEIN: hamartin [K07206]
- TSC2 (102898762): tuberin isoform X11 [K07207]
- RHEB (102889101): GTP-binding protein Rheb [K07208]
- 102887205: tyrosine-protein phosphatase non-receptor type 11 [K07293; EC 3.1.3.48]
- PTPN11 (102889219): LOW QUALITY PROTEIN: tyrosine-protein phosphatase non-receptor type 11 [K07293; EC 3.1.3.48]
- KRAS (102895590): GTPase KRas isoform X1 [K07827]
- NRAS (102885950): GTPase NRas isoform X2 [K07828]
- RRAS (102881941): ras-related protein R-Ras [K07829]
- RRAS2 (102881508): ras-related protein R-Ras2 [K07830]
- MRAS (102879891): ras-related protein M-Ras [K07831]
- RALA (102898811): ras-related protein Ral-A [K07834]
- RALB (102899030): ras-related protein Ral-B [K07835]
- ARF1 (102896057): ADP-ribosylation factor 1 isoform X1 [K07937]
- ARF6 (102890357): ADP-ribosylation factor 6 [K07941]
- FCER1G (102896506): high affinity immunoglobulin epsilon receptor subunit gamma [K07983]
- RAPGEF3 (102895678): rap guanine nucleotide exchange factor 3 isoform X2 [K08014]
- ADCY1 (102887497): adenylate cyclase type 1 [K08041; EC 4.6.1.1]
- ADCY2 (102893265): adenylate cyclase type 2 [K08042; EC 4.6.1.1]
- ADCY3 (102886232): adenylate cyclase type 3 [K08043; EC 4.6.1.1]
- ADCY4 (102890575): adenylate cyclase type 4 [K08044; EC 4.6.1.1]
- ADCY5 (102897495): adenylate cyclase type 5 [K08045; EC 4.6.1.1]
- ADCY6 (102890588): adenylate cyclase type 6 isoform X2 [K08046; EC 4.6.1.1]
- ADCY7 (102881535): adenylate cyclase type 7 [K08047; EC 4.6.1.1]
- ADCY8 (102896789): adenylate cyclase type 8 isoform X1 [K08048; EC 4.6.1.1]
- ADCY9 (102885676): adenylate cyclase type 9 [K08049; EC 4.6.1.1]
- FCER1A (102894949): high affinity immunoglobulin epsilon receptor subunit alpha [K08089]
- MS4A2 (102880507): high affinity immunoglobulin epsilon receptor subunit beta [K08090]
- GAB2 (102882788): GRB2-associated-binding protein 2 [K08091]
- LPAR5 (102892521): lysophosphatidic acid receptor 5 [K08390]
- RALGDS (102880177): ral guanine nucleotide dissociation stimulator [K08732]
- GAB1 (102881252): GRB2-associated-binding protein 1 isoform X6 [K09593]
- AGT (102892951): angiotensinogen [K09821]
- CXCL8 (102892534): interleukin-8 [K10030]
- AGPAT2 (102890008): 1-acyl-sn-glycerol-3-phosphate acyltransferase beta [K13509; EC 2.3.1.51]
- AGPAT1 (102897143): 1-acyl-sn-glycerol-3-phosphate acyltransferase alpha isoform X1 [K13509; EC 2.3.1.51]
- AGPAT4 (102879252): 1-acyl-sn-glycerol-3-phosphate acyltransferase delta [K13523; EC 2.3.1.51, 2.3.1.-]
- AGPAT3 (102894022): 1-acyl-sn-glycerol-3-phosphate acyltransferase gamma [K13523; EC 2.3.1.51, 2.3.1.-]
- PLA2G4F (102883421): cytosolic phospholipase A2 zeta [K16342; EC 3.1.1.4]
- PLA2G4E (102883684): cytosolic phospholipase A2 epsilon isoform X2 [K16342; EC 3.1.1.4]
- PLA2G4A (102886310): cytosolic phospholipase A2 isoform X1 [K16342; EC 3.1.1.4]
- PLA2G4D (102887778): cytosolic phospholipase A2 delta [K16342; EC 3.1.1.4]
- 102888274: cytosolic phospholipase A2 beta [K16342; EC 3.1.1.4]
- PDGFB (102897699): platelet-derived growth factor subunit B isoform X1 [K17386]
- SHC2 (102885958): SHC-transforming protein 2 [K17447]
- SHC3 (102879956): SHC-transforming protein 3 [K17448]
- SHC4 (102888926): SHC-transforming protein 4 [K17449]
- CYTH3 (102881092): cytohesin-3 [K18441]
- CYTH4 (102885260): cytohesin-4 [K18441]
- CYTH1 (102887584): cytohesin-1 isoform X1 [K18441]
- CYTH2 (102888046): cytohesin-2 isoform X1 [K18441]
- AGPAT5 (102878410): 1-acyl-sn-glycerol-3-phosphate acyltransferase epsilon [K19007; EC 2.3.1.51]
- PIK3CG (102884972): phosphatidylinositol 4,5-bisphosphate 3-kinase catalytic subunit gamma isoform [K21289; EC 2.7.1.153]
- PIK3R6 (102878019): LOW QUALITY PROTEIN: phosphoinositide 3-kinase regulatory subunit 6 [K21290]
- PIK3R5 (102878262): phosphoinositide 3-kinase regulatory subunit 5 isoform X1 [K21290]
- DNM2 (102890780): dynamin-2 isoform X1 [K23484; EC 3.6.5.5]
